Organism: Allofranklinella schreckenbergeri. Proteins placed by automatic annotation (unreviewed entries).

Sub-pathway: L-tryptophan from chorismate
Step 2 of 5: anthranilate phosphoribosyltransferase (EC 2.4.2.18). Genes: trpD (EBQ25_01370, A0A3M6QJP9)
  N-(5-phospho-beta-D-ribosyl)anthranilate + diphosphate = 5-phospho-alpha-D-ribose 1-diphosphate + anthranilate [RHEA:11768]
Step 3 of 5: phosphoribosylanthranilate isomerase (EC 5.3.1.24). Genes: trpF (EBQ25_05790, A0A3M6Q510)
  N-(5-phospho-beta-D-ribosyl)anthranilate = 1-(2-carboxyphenylamino)-1-deoxy-D-ribulose 5-phosphate [RHEA:21540]
Step 4 of 5: indole-3-glycerol-phosphate synthase (EC 4.1.1.48). Genes: trpC (EBQ25_00875, A0A3M6QJX4)
  1-(2-carboxyphenylamino)-1-deoxy-D-ribulose 5-phosphate + H(+) = (1S,2R)-1-C-(indol-3-yl)glycerol 3-phosphate + CO2 + H2O [RHEA:23476]
Step 5 of 5: tryptophan synthase (EC 4.2.1.20). Genes: trpB (EBQ25_05795, A0A3M6QB49), trpB (EBQ25_05165, A0A3M6QBA6), trpA (EBQ25_05810, A0A3M6QBI1)
  (1S,2R)-1-C-(indol-3-yl)glycerol 3-phosphate + L-serine = D-glyceraldehyde 3-phosphate + L-tryptophan + H2O [RHEA:10532]

Pathway: L-tryptophan biosynthesis (amino-acid biosynthesis) in Allofranklinella schreckenbergeri.
